Organism: Gemmatimonas phototrophica. Proteins placed by automatic annotation (unreviewed entries).

Sub-pathway: 1-deoxy-D-xylulose 5-phosphate from D-glyceraldehyde 3-phosphate and pyruvate
Step 1 of 1: 1-deoxy-D-xylulose-5-phosphate synthase (EC 2.2.1.7). Genes: dxs (GEMMAAP_09690, A0A143BQ94)
  D-glyceraldehyde 3-phosphate + pyruvate + H(+) = 1-deoxy-D-xylulose 5-phosphate + CO2 [RHEA:12605]

Pathway: 1-deoxy-D-xylulose 5-phosphate biosynthesis (metabolic intermediate biosynthesis) in Gemmatimonas phototrophica.
